Organism: Davidia involucrata
Source: MapMan bin assignment (PLAZA 5.0)

Genes assigned to this bin (1):
- Dinv27191

MapMan bin: RNA processing > organelle machinery > RNA modification > C-to-U RNA editing > PPR-type RNA editing factor activities > RNA editing factor (MEF35)
Identifier: 16.11.3.3.4.25
Parent bin: RNA processing > organelle machinery > RNA modification > C-to-U RNA editing > PPR-type RNA editing factor activities
